Glycine biosynthesis in Mycolicibacterium sediminis

Class: Amino-acid biosynthesis. Proteins placed by automatic annotation (unreviewed entries).

Sub-pathway: glycine from L-serine
Step 1 of 1: glycine hydroxymethyltransferase (EC 2.1.2.1). Genes: glyA (MSEDJ_55120, A0A7I7QZW4)
  (6R)-5,10-methylene-5,6,7,8-tetrahydrofolate + glycine + H2O = (6S)-5,6,7,8-tetrahydrofolate + L-serine [RHEA:15481]
